One subsystem of Gut microbiome atlas model msp_1526, a genome-scale metabolic model of unclassified Succinatimonas (metagenomic species pangenome msp_1526): 11 reactions.
The model file names no subsystems; reactions are grouped by the subsystem or pathway that their identifiers have in BiGG, VMH, KEGG or MetaCyc, so a group may be only a fragment of its pathway.

- UDP-glucose <-> UDP-galactose in the cytosol. UDPglucose 4-epimerase (EC 5.1.3.2), no gene assigned.
- UDP-glucose + D-Galactose 1-phosphate <-> UDP-galactose + Glucose-1-phosphate in the cytosol. UDPglucose:alpha-D-galactose-1-phosphate uridylyltransferase (EC 2.7.7.12), no gene assigned.
- H2O + Sucrose -> D-Glucose + D-Fructose in the cytosol. alpha-D-Glucoside glucohydrolase (EC 3.2.1.20, 3.2.1.26, 3.2.1.48), no gene assigned.
- ATP + Galactose -> ADP + D-Galactose 1-phosphate in the cytosol. ATP:D-galactose 1-phosphotransferase (EC 2.7.1.6), no gene assigned.
- D-Galactonate -> H2O + 2-Dehydro-3-deoxy-D-galactonate in the cytosol. D-Galactonate hydro-lyase (EC 4.2.1.6), no gene assigned.
- ATP + 2-Dehydro-3-deoxy-D-galactonate -> ADP + 2-Dehydro-3-deoxy-D-galactonate 6-phosphate in the cytosol. ATP:2-dehydro-3-deoxy-galactonokinase (EC 2.7.1.58), no gene assigned.
- 6-Phospho-D-galactose <-> D-Tagatose 6-phosphate in the cytosol. D-Galactose 6-phosphate ketol-isomerase (EC 5.3.1.26), no gene assigned.
- ATP + D-Tagatose 6-phosphate -> ADP + D-Tagatose 1,6-biphosphate in the cytosol. ATP:D-tagatose-6-phosphate 1-phosphotransferase (EC 2.7.1.11, 2.7.1.144, 2.7.1.145, 2.7.1.56), no gene assigned.
- ITP + D-Tagatose 6-phosphate <-> IDP + D-Tagatose 1,6-biphosphate in the cytosol. ITP:D-Tagatose 6-phosphate 1-phosphotransferase (EC 2.7.1.11), no gene assigned.
- CTP + D-Tagatose 6-phosphate -> CDP + D-Tagatose 1,6-biphosphate in the cytosol. CTP:D-Tagatose 6-phosphate 1-phosphotransferase (EC 2.7.1.11), no gene assigned.
- UTP + D-Tagatose 6-phosphate -> UDP + D-Tagatose 1,6-biphosphate in the cytosol. UTP:D-Tagatose 6-phosphate 1-phosphotransferase (EC 2.7.1.11), no gene assigned.

Subsystem: Galactose metabolism